Aromatic amino acid biosynthesis in Aurantimicrobium minutum KNC

Genome GCF_002355535.1 (Actinomycetota); 16 of 23 orthologous groups present.

- AroG2, 3-deoxy-D-arabino-heptulosonate 7-phosphate (DAHP) synthase (COG3200; EC 2.5.1.54): AUMI_RS03410 (WP_096381329.1, 456 aa)
  D-erythrose 4-phosphate + phosphoenolpyruvate + H2O = 7-phospho-2-dehydro-3-deoxy-D-arabino-heptonate + phosphate
- AroB, 3-dehydroquinate synthetase (COG0337; EC 4.2.3.4): AUMI_RS02725 (WP_096381040.1, 361 aa)
  7-phospho-2-dehydro-3-deoxy-D-arabino-heptonate = 3-dehydroquinate + phosphate
- AroQ, 3-dehydroquinate dehydratase (COG0757; EC 4.2.1.10): AUMI_RS02730 (WP_096381043.1, 142 aa)
  3-dehydroquinate = 3-dehydroshikimate + H2O
- AroE, Shikimate 5-dehydrogenase (COG0169; EC 1.1.1.25): AUMI_RS02710 (WP_096381032.1, 280 aa)
  shikimate + NADP(+) = 3-dehydroshikimate + NADPH + H(+)
- AroK, Shikimate kinase (COG0703; EC 2.7.1.71): AUMI_RS02720 (WP_096381037.1, 172 aa)
  shikimate + ATP = 3-phosphoshikimate + ADP + H(+)
- AroA, 5-enolpyruvylshikimate-3-phosphate synthase (COG0128; EC 2.5.1.19): AUMI_RS00860 (WP_096380279.1, 459 aa)
  3-phosphoshikimate + phosphoenolpyruvate = 5-O-(1-carboxyvinyl)-3-phosphoshikimate + phosphate
- AroC, Chorismate synthase (COG0082; EC 4.2.3.5): AUMI_RS02715 (WP_096381035.1, 398 aa)
  5-O-(1-carboxyvinyl)-3-phosphoshikimate = chorismate + phosphate
- PheA, Chorismate mutase (COG1605; EC 5.4.99.5): AUMI_RS07710 (WP_197702065.1, 100 aa)
  chorismate = prephenate
- PheA2, Prephenate dehydratase (COG0077; EC 4.2.1.51): AUMI_RS06705 (WP_096382739.1, 314 aa)
  prephenate + H(+) = 3-phenylpyruvate + CO2 + H2O
- TyrA, Prephenate dehydrogenase (COG0287; EC 1.3.1.12): AUMI_RS03585 (WP_096381403.1, 362 aa)
  prephenate + NAD(+) = 3-(4-hydroxyphenyl)pyruvate + CO2 + NADH
- TrpE, Anthranilate/para-aminobenzoate synthases component I (COG0147): AUMI_RS01950 (WP_148664043.1, 451 aa), AUMI_RS02840 (WP_096381096.1, 508 aa)
- PabA, Anthranilate/para-aminobenzoate synthase component II (glutamine amidotransferase) (COG0512): AUMI_RS07030 (WP_096382878.1, 210 aa)
- TrpD, Anthranilate phosphoribosyltransferase glycosyltransferase domain (COG0547; EC 2.4.2.18): AUMI_RS02970 (WP_096381153.1, 350 aa)
  N-(5-phospho-beta-D-ribosyl)anthranilate + diphosphate = 5-phospho-alpha-D-ribose 1-diphosphate + anthranilate
- TrpC, Indole-3-glycerol phosphate synthase (COG0134; EC 4.1.1.48): AUMI_RS02855 (WP_096381102.1, 256 aa)
  1-(2-carboxyphenylamino)-1-deoxy-D-ribulose 5-phosphate + H(+) = (1S,2R)-1-C-(indol-3-yl)glycerol 3-phosphate + CO2 + H2O
- TrpA, Tryptophan synthase alpha chain (COG0159; EC 4.2.1.20): AUMI_RS02865 (WP_096381107.1, 255 aa)
  (1S,2R)-1-C-(indol-3-yl)glycerol 3-phosphate + L-serine = D-glyceraldehyde 3-phosphate + L-tryptophan + H2O
- TrpB, Tryptophan synthase beta chain (COG0133; EC 4.2.1.20): AUMI_RS02860 (WP_096381105.1, 401 aa)
  (1S,2R)-1-C-(indol-3-yl)glycerol 3-phosphate + L-serine = D-glyceraldehyde 3-phosphate + L-tryptophan + H2O
Not found in this genome: AroGA (COG2876), AroG1 (COG0722), AroD (COG0710), AroK2 (COG1685), AroH (COG4401), TrpF (COG0135), TrpB2 (COG1350)
